Multi-process regulation > phosphatidylinositol and inositol phosphate system > biosynthesis > phosphatidylinositol kinase activities > phosphatidylinositol 3-phosphate 5-kinase (FAB1)
Magnolia biondii, MapMan bin assignment (PLAZA 5.0)

Identifier: 27.5.1.4.4
Parent bin: Multi-process regulation > phosphatidylinositol and inositol phosphate system > biosynthesis > phosphatidylinositol kinase activities

Genes assigned to this bin (3):
- MBI13_g01692_MAGBIO
- MBI17_g01763_MAGBIO
- MBI19_g32868_MAGBIO
